2-deoxy-D-ribose 1-phosphate degradation in Dolosigranulum pigrum ATCC 51524

Class: Carbohydrate degradation. Proteins placed by automatic annotation (unreviewed entries).

Sub-pathway: D-glyceraldehyde 3-phosphate and acetaldehyde from 2-deoxy-alpha-D-ribose 1-phosphate
Step 2 of 2: deoxyribose-phosphate aldolase (EC 4.1.2.4). Genes: deoC (HMPREF9703_01203, H3NF72)
  2-deoxy-D-ribose 5-phosphate = D-glyceraldehyde 3-phosphate + acetaldehyde [RHEA:12821]
